Organism: Zea mays
Source: MapMan bin assignment (MapMan store resource 537)

Genes assigned to this bin (1):
- LOC103631990 (protein containing PDZ domain a K-box domain and a TPR region)

MapMan bin: Photosynthesis > photophosphorylation > photosystem II > repair and reassembly cycle > assembly factor (MET1)
Identifier: 1.1.1.4.7
Parent bin: Photosynthesis > photophosphorylation > photosystem II > repair and reassembly cycle
